A KEGG organism pathway
Organism: Actinomyces sp. Chiba101 (Prokaryotes > Bacteria > Actinomycetota > Actinomyces)
Derived from the reference map by orthology, which does not show that the pathway is active here.

Reaction sequence 1 (genes listed for only part of it)
1) Ascorbate => L-Ascorbate 6-phosphate. Reaction R07671. No gene is listed for this step.
2) L-Ascorbate 6-phosphate => 3-Dehydro-L-gulonate 6-phosphate. Reaction R07677. No gene is listed for this step.
3) 3-Dehydro-L-gulonate 6-phosphate => L-Xylulose 5-phosphate. 3-Dehydro-L-gulonate 6-phosphate + H+ <=> L-Xylulose 5-phosphate + CO2 (R07125, EC 4.1.1.85). Catalysed by 3-dehydro-L-gulonate-6-phosphate decarboxylase: CHIBA101_0540.
4) L-Xylulose 5-phosphate => L-Ribulose 5-phosphate. L-Ribulose 5-phosphate <=> L-Xylulose 5-phosphate (R03244, EC 5.1.3.22). Catalysed by L-ribulose-5-phosphate 3-epimerase: CHIBA101_0541.
5) L-Ribulose 5-phosphate <=> D-Xylulose 5-phosphate (R05850, EC 5.1.3.4). Catalysed by L-ribulose-5-phosphate 4-epimerase: CHIBA101_0544.

Further reactions
- UDP-glucose => UDP-glucuronate. UDP-glucose + H2O + 2 NAD+ <=> UDP-glucuronate + 2 NADH + 2 H+ (R00286, EC 1.1.1.22). Catalysed by UDPglucose 6-dehydrogenase: CHIBA101_1730.

Name of this pathway: Ascorbate and aldarate metabolism - Actinomyces sp. Chiba101
KEGG pathway actc00053
Class: Metabolism > Carbohydrate metabolism
